Organism: Danaus chrysippus. Proteins placed by automatic annotation (unreviewed entries).

Member: 3-hydroxyisobutyrate dehydrogenase (EC 1.1.1.31). Genes: DCHRY22_LOCUS15421 (A0A8J2R8R4)
  3-hydroxy-2-methylpropanoate + NAD(+) = 2-methyl-3-oxopropanoate + NADH + H(+) [RHEA:17681]
Member: 3-hydroxyisobutyryl-CoA hydrolase (EC 3.1.2.4). Genes: DCHRY22_LOCUS1357 (A0A8J2QC70)
  3-hydroxy-2-methylpropanoyl-CoA + H2O = 3-hydroxy-2-methylpropanoate + CoA + H(+) [RHEA:20888]

Pathway: L-valine degradation (amino-acid degradation) in Danaus chrysippus.
